MapMan bin: Protein biosynthesis > organelle machinery > mitochondrial ribosome > large ribosomal subunit proteome > component mtRPL22
Species: Aegilops tauschii
Database: MapMan bin assignment (PLAZA 5.0)
Identifier: 17.7.1.1.21
Parent bin: Protein biosynthesis > organelle machinery > mitochondrial ribosome > large ribosomal subunit proteome

Genes assigned to this bin (2):
- AET2Gv20948200
- AET1Gv20054200
